EMBL GEMs Chitinibacter tainanensis DSM 15459: 4 hydroxyphenylacetate catabolism
Organism: Chitinibacter tainanensis DSM 15459
8 reactions and 3 genes.
The model file names no subsystems; reactions are grouped by the subsystem or pathway that their identifiers have in BiGG, VMH, KEGG or MetaCyc, so a group may be only a fragment of its pathway.

- FADH2 + O2 + 4-Hydroxyphenylacetate -> FAD + H2O + 3-4-Dihydroxyphenylacetate in the cytosol. 4 hydroxyphenylacetate 3 monooxygenase FADH2 (EC 1.14.14.9), encoded by WP_028450834.1.
- O2 + 3-4-Dihydroxyphenylacetate -> H+ + 2-Hydroxy-5-carboxymethylmuconate-Semialdehyde in the cytosol. 3 4 dihydroxyphenylacetate 2 3 dioxygenase (EC 1.13.11.15), no gene assigned.
- H2O + NAD+ + 2-Hydroxy-5-carboxymethylmuconate-Semialdehyde -> 2 H+ + NADH + 5-Carboxymethyl-2-hydroxymuconate in the cytosol. 4 carboxy 2 hydroxymuconate 6 semialdehyde dehydrogenase (EC 1.2.1.60), no gene assigned.
- 5-Carboxymethyl-2-hydroxymuconate -> 5-Carboxy-2-oxohept-3-enedioate in the cytosol. 5 carboxymethyl 2 hydroxymuconate delta isomerase (EC 5.3.3.10), no gene assigned.
- H+ + 5-Carboxy-2-oxohept-3-enedioate -> CO2 + 2-Hydroxyhepta-2-4-dienedioate in the cytosol. 5 carboxy 2 oxohept 3 enedioate decarboxylation, encoded by WP_028449261.1.
- H2O + 2-Hydroxyhepta-2-4-dienedioate -> 4-Hydroxy-2-ketopimelate in the cytosol. 2hh24dd hydratase, no gene assigned.
- 4-Hydroxy-2-ketopimelate -> Pyruvate + Succinic semialdehyde in the cytosol. 4h2kpi Lyase (EC 4.1.2.52), no gene assigned.
- H+ + NADH + O2 + 4-Hydroxyphenylacetate -> H2O + NAD+ + 3-4-Dihydroxyphenylacetate in the cytosol. 4 hydroxyphenylacetate 3 monooxygenase nadh (EC 1.14.14.9), encoded by WP_028450834.1 or WP_028450836.1.

Genes: WP_028450834.1, WP_028450836.1, WP_028449261.1